One subsystem of Path2Models BMID000000140914, a genome-scale metabolic model of Xanthomonas albilineans (strain GPE PC73 / CFBP 7063): 10 reactions and 14 genes.
The model assigns no subsystems; reactions are grouped by the KEGG pathway of their KEGG reaction, so a group may be only a fragment of its pathway. Arrows are two-way because the pipeline did not curate directions.

reaction | equation | compartment | EC | gene rule | PMID
D-Glyceraldehyde:NAD+ oxidoreductase | H2O + D-glyceraldehyde + NAD(+) <-> 2 H(+) + NADH(2-) + D-glycerate | intracellular | 1.2.1.3 | XALc_1221 or MetaCyc_GJN1_1047_MONOMER | -
Digalactosyl-diacylglycerol galactohydrolase | 3-[alpha-D-galactosyl-(1->6)-beta-D-galactosyl]-1,2-diacyl-sn-glycerol + H2O <-> D-galactopyranose + 1,2-diacyl-3-beta-D-galactosyl-sn-glycerol | intracellular | 3.2.1.22 | XALc_1947 | -
1-acylglycerol acylhydrolase | H2O + a monoacylglycerol <-> H(+) + fatty acid anion + alditol | intracellular | 3.1.1.23, 3.1.1.79 | MetaCyc_GJN1_1771_MONOMER | -
triacylglycerol acylhydrolase | H2O + a triacylglycerol <-> H(+) + 1,2-diacyl-sn-glycerol + fatty acid anion | intracellular | 3.1.1.3, 3.1.1.34, 3.1.1.79 | MetaCyc_GJN1_2252_MONOMER | -
ATP:1,2-diacylglycerol 3-phosphotransferase | H(+) + a 1,2-diacylglycerol-3-phosphate + ADP <-> ATP + 1,2-diacyl-sn-glycerol | intracellular | 2.7.1.107 | XALc_2771 or MetaCyc_GJN1_2763_MONOMER | -
1,2-diacyl-sn-glycerol 3-phosphate phosphohydrolase | 1,2-diacyl-sn-glycerol + phosphate <-> a 1,2-diacylglycerol-3-phosphate + H2O | intracellular | 3.1.3.4, 3.1.3.81 | XALc_2771 | -
acyl-CoA:1-acyl-sn-glycerol-3-phosphate 2-O-acyltransferase | a 1,2-diacylglycerol-3-phosphate + CoA <-> 1-acyl-sn-glycerol 3-phosphate + acyl-CoA | intracellular | 2.3.1.51 | XALc_0131 or XALc_0436 or XALc_3098 | -
acyl-CoA:sn-glycerol-3-phosphate 1-O-acyltransferase | CoA + 1-acyl-sn-glycerol 3-phosphate <-> acyl-CoA + sn-glycerol 3-phosphate(2-) | intracellular | 2.3.1.15 | XALc_0042 or MetaCyc_GJN1_42_MONOMER | -
ATP:glycerol 3-phosphotransferase | H(+) + sn-glycerol 3-phosphate(2-) + ADP <-> ATP + alditol | intracellular | 2.7.1.30 | XALc_0443 or MetaCyc_GJN1_442_MONOMER | -
sn-glycerol-3-phosphate phosphohydrolase | H2O + sn-glycerol 3-phosphate(2-) <-> alditol + phosphate | intracellular | 3.1.3.21 | XALc_0443 | -

Subsystem: Glycerolipid metabolism